# alpha-Linolenic acid metabolism - Vibrio sinaloensis
KEGG pathway vsi00592
Organism: Vibrio sinaloensis (Prokaryotes > Bacteria > other Gammaproteobacteria > Vibrio)
The steps and any description are KEGG's general ones. This genome's genes are matched to them by orthology.
Only part of this genome's gene assignments is listed here.
Class: Metabolism > Lipid metabolism

[Reactions]
* 3-Oxo-OPC8-CoA => OPC6-CoA. OPC6-CoA + Acetyl-CoA <=> CoA + 3-Oxo-OPC8-CoA (R07891, EC 2.3.1.16). Catalysed by acetyl-CoA acyltransferase: fadI (MTO69_09095), fadA (MTO69_13500).
* 3-Oxo-OPC6-CoA => OPC4-CoA. OPC4-CoA + Acetyl-CoA <=> CoA + 3-Oxo-OPC6-CoA (R07895, EC 2.3.1.16). Catalysed by acetyl-CoA acyltransferase: fadI, fadA.
* 3-Oxo-OPC4-CoA => (+)-7-Isojasmonic acid CoA. (+)-7-Isojasmonic acid CoA + Acetyl-CoA <=> CoA + 3-Oxo-OPC4-CoA (R07899, EC 2.3.1.16). Catalysed by acetyl-CoA acyltransferase: fadI, fadA.
